Organism: Maridesulfovibrio salexigens DSM 2638, genome GCF_000023445.1 (Thermodesulfobacteriota); 16 of 24 orthologous groups of one pathway present.

- CysG, Uroporphyrinogen-III C-methyltransferase (COG0007; EC 2.1.1.107): DESAL_RS01280 (WP_012765844.1, 504 aa)
  uroporphyrinogen III + 2 S-adenosyl-L-methionine = precorrin-2 + 2 S-adenosyl-L-homocysteine + H(+)
- CobF, Precorrin-2 methylase (COG2243; EC 2.1.1.130): DESAL_RS11600 (WP_015852175.1, 235 aa)
  precorrin-2 + S-adenosyl-L-methionine = precorrin-3A + S-adenosyl-L-homocysteine + H(+)
- CobJ, Precorrin-3B methylase (COG1010; EC 2.1.1.131): DESAL_RS03790 (WP_015850640.1, 252 aa)
  precorrin-3B + S-adenosyl-L-methionine = precorrin-4 + S-adenosyl-L-homocysteine + 3 H(+)
- CobM, Precorrin-4 methylase (COG2875; EC 2.1.1.133;EC 2.1.1.271): DESAL_RS01345 (WP_012765857.1, 253 aa)
  precorrin-4 + S-adenosyl-L-methionine = precorrin-5 + S-adenosyl-L-homocysteine; Co-precorrin-4 + S-adenosyl-L-methionine = Co-precorrin-5A + S-adenosyl-L-homocysteine + H(+)
- CobL, Precorrin-6B methylase 1 (COG2241; EC 2.1.1.132): DESAL_RS01350 (WP_041721564.1, 407 aa)
  precorrin-6B + 2 S-adenosyl-L-methionine = precorrin-8X + 2 S-adenosyl-L-homocysteine + CO2 + 3 H(+)
- CobL, Precorrin-6B methylase 2 (COG2242; EC 2.1.1.132): DESAL_RS01350 (WP_041721564.1, 407 aa)
  precorrin-6B + 2 S-adenosyl-L-methionine = precorrin-8X + 2 S-adenosyl-L-homocysteine + CO2 + 3 H(+)
- CobH, Precorrin-8X methylmutase CbiC/CobH (COG2082; EC 5.4.99.61): DESAL_RS07650 (WP_049760045.1, 217 aa)
  precorrin-8X + 3 H(+) = hydrogenobyrinate
- CobB, Cobyrinic acid a,c-diamide synthase (COG1797; EC 6.3.5.9;EC6.3.5.11): DESAL_RS01370 (WP_012765862.1, 458 aa), DESAL_RS03945 (WP_015850675.1, 461 aa)
  hydrogenobyrinate + 2 L-glutamine + 2 ATP + 2 H2O = hydrogenobyrinate a,c-diamide + 2 L-glutamate + 2 ADP + 2 phosphate + 2 H(+); cob(II)yrinate + 2 L-glutamine + 2 ATP + 2 H2O = cob(II)yrinate a,c diamide + 2 L-glutamate + 2 ADP + 2 phosphate + 2 H(+)
- CobQ, Cobyric acid synthase (COG1492; EC 6.3.5.10): DESAL_RS17760 (WP_015853346.1, 886 aa)
  adenosylcob(III)yrinate a,c-diamide + 4 L-glutamine + 4 ATP + 4 H2O = adenosylcob(III)yrate + 4 L-glutamate + 4 ADP + 4 phosphate + 4 H(+)
- CbiB, Cobalamin biosynthesis protein CobD/CbiB (COG1270; EC 6.3.1.10): DESAL_RS08080 (WP_015851491.1, 319 aa)
  (1) (R)-1-aminopropan-2-yl phosphate + adenosylcob(III)yrate + ATP = adenosylcob(III)inamide phosphate + ADP + phosphate + H(+). (2) (R)-1-aminopropan-2-ol + adenosylcob(III)yrate + ATP = adenosylcob(III)inamide + ADP + phosphate + H(+)
- CobU, Adenosyl cobinamide kinase/adenosyl cobinamide phosphate guanylyltransferase (COG2087; EC 2.7.7.62;EC 2.7.1.156): DESAL_RS15010 (WP_015852831.1, 168 aa)
  adenosylcob(III)inamide phosphate + GTP + H(+) = adenosylcob(III)inamide-GDP + diphosphate; (1) adenosylcob(III)inamide + GTP = adenosylcob(III)inamide phosphate + GDP + H(+). (2) adenosylcob(III)inamide + ATP = adenosylcob(III)inamide phosphate + ADP + H(+)
- CobS, Cobalamin synthase CobS (adenosylcobinamide-GDP ribazoletransferase) (COG0368; EC 2.7.8.26): DESAL_RS18780 (WP_015853549.1, 247 aa)
  (1) alpha-ribazole + adenosylcob(III)inamide-GDP = adenosylcob(III)alamin + GMP + H(+). (2) alpha-ribazole 5'-phosphate + adenosylcob(III)inamide-GDP = adenosylcob(III)alamin 5'-phosphate + GMP + H(+)
- CbiK, Cobalamin biosynthesis protein CbiK, Co2+ chelatase (COG4822; EC 4.99.1.3): DESAL_RS11620 (WP_015852179.1, 300 aa), DESAL_RS14195 (WP_015852670.1, 265 aa)
  (1) Co-sirohydrochlorin + 2 H(+) = sirohydrochlorin + Co(2+). (2) Co-precorrin-2 + 3 H(+) = precorrin-2 + Co(2+)
- CbiG, Cobalt-precorrin 5A hydrolase (COG2073; EC 3.7.1.12): DESAL_RS03785 (WP_015850639.1, 341 aa)
  Co-precorrin-5A + H2O = Co-precorrin-5B + acetaldehyde + H(+)
- CbiD, Cobalt-precorrin-5B methyltransferase (COG1903; EC 2.1.1.195): DESAL_RS01360 (WP_012765860.1, 370 aa)
  Co-precorrin-5B + S-adenosyl-L-methionine = Co-precorrin-6A + S-adenosyl-L-homocysteine
- CobT, NaMN:DMB phosphoribosyltransferase (COG2038; EC 2.4.2.21): DESAL_RS03205 (WP_015850524.1, 359 aa)
  5,6-dimethylbenzimidazole + nicotinate beta-D-ribonucleotide = alpha-ribazole 5'-phosphate + nicotinate + H(+)
Not found in this genome: CobK (COG2099), CobN (COG1429), CobT2 (COG4547), BtuR (COG2109), PduO (COG2096), CobY (COG2266), SirB (COG2138), CbiZ (COG1865)

Pathway or system: Cobalamine/B12 biosynthesis.
